One subsystem of EMBL GEMs Streptomyces himastatinicus ATCC 53653, a genome-scale metabolic model of Streptomyces himastatinicus ATCC 53653: 4 reactions and 5 genes.
The model file names no subsystems; reactions are grouped by the subsystem or pathway that their identifiers have in BiGG, VMH, KEGG or MetaCyc, so a group may be only a fragment of its pathway.

reaction | equation | compartment | EC | gene rule | PMID
Amidase | H2O + Acetamide → Acetate + Ammonium | cytosol | 3.5.1.4 | WP_009717165.1 | -
Choline dehydrogenase | Choline + NAD+ → Betaine aldehyde + H+ + NADH | cytosol | 1.1.1.1 | WP_009720131.1 or WP_009721036.1 | -
D amino acid oxidase | D-Alanine + H2O + O2 → Hydrogen peroxide + Ammonium + Pyruvate | cytosol | 1.4.3.3 | WP_009720316.1 | -
G glutamyltransferase | L-Alanine + Reduced glutathione → Cys-Gly + 5 L Glutamyl L alanine | cytosol | 2.3.2.2 | WP_039937846.1 | -

Genes: WP_009717165.1, WP_009720131.1, WP_009721036.1, WP_009720316.1, WP_039937846.1

Subsystem: Other Amino Acid Metabolism